One subsystem of Path2Models BMID000000141088, a genome-scale metabolic model of Caenorhabditis briggsae: 4 reactions and 9 genes.
The model assigns no subsystems; reactions are grouped by the KEGG pathway of their KEGG reaction, so a group may be only a fragment of its pathway. Arrows are two-way because the pipeline did not curate directions.

- UDP + MNXM9263 <-> UDP-N-acetyl-alpha-D-glucosamine(2-) + MNXM5996 in the intracellular. MNXR59961_i (EC 2.4.1.102, 2.4.1.148), encoded by CBG04363.
- UDP + MNXM5996 <-> UDP-N-acetyl-alpha-D-galactosamine + Protein serine in the intracellular. MNXR59958_i (EC 2.4.1.41), encoded by CBG12289 or CBG13209 or CBG21807 or CBG22373 or CBG23000 or CBG23019 or CBG24518.
- UDP + Peptide beta-D-galactosyl-(1->3)-N-acetyl-alpha-D-galactosaminyl-L-serine <-> MNXM5996 + UDP-alpha-D-galactose in the intracellular. MNXR59959_i (EC 2.4.1.122), encoded by CBG18398.
- UDP + beta-D-Galactosyl-1,3-(N-acetyl-beta-D-glucosaminyl-1,6)-N-acetyl-D-galactosaminyl-R <-> UDP-N-acetyl-alpha-D-glucosamine(2-) + Peptide beta-D-galactosyl-(1->3)-N-acetyl-alpha-D-galactosaminyl-L-serine in the intracellular. MNXR59962_i (EC 2.4.1.102), encoded by CBG04363.

Subsystem: Mucin type O-Glycan biosynthesis